Organism: Rattus norvegicus (translated from human by orthology)

Regulation collected from pathway and interaction resources:
A0A0G2JSI8 regulates transcription of [this gene product] [HTRIdb; PMID 20610535]
A6HIU8 represses transcription of [this gene product] [ExTRI, NTNU.Curated; PMID 21408158]
Nr1h4 induces transcription of [this gene product] [ExTRI, NTNU.Curated; PMID 23507574]
Nr2e3 induces transcription of [this gene product] [ExTRI, NTNU.Curated; PMID 21408158]

Target: Rarres2
Identifier: F7FP65